Chloroalkane and chloroalkene degradation - Bradyrhizobium guangzhouense
KEGG pathway bgz00625
Organism: Bradyrhizobium guangzhouense (Prokaryotes > Bacteria > Alphaproteobacteria > Bradyrhizobium)
The steps and any description are KEGG's general ones. This genome's genes are matched to them by orthology.
Only part of this genome's gene assignments is listed here.
Class: Metabolism > Xenobiotics biodegradation and metabolism

[Reactions]
2-Chloroethanol => Chloroacetaldehyde. 2-Chloroethanol + 2 Ferricytochrome c <=> Chloroacetaldehyde + 2 Ferrocytochrome c + 2 H+ (R05285, EC 1.1.2.8). Catalysed by alcohol dehydrogenase (cytochrome c): XH91_10380, XH91_10440.
Chloroacetaldehyde => Chloroacetic acid. Chloroacetaldehyde + NAD+ + H2O <=> Chloroacetic acid + NADH + H+ (R05286, EC 1.2.1.3). Catalysed by aldehyde dehydrogenase (NAD+): XH91_10270, XH91_25040, XH91_30715.
Chloroacetic acid => Glycolate. Chloroacetic acid + H2O <=> Glycolate + Hydrochloric acid (R05287, EC 3.8.1.2, 3.8.1.3). Catalysed by 2-haloacid dehalogenase: XH91_09300, XH91_19165, XH91_30520; haloacetate dehalogenase: XH91_30170.
trans-3-Chloro-2-propene-1-ol => trans-3-Chloroallyl aldehyde. trans-3-Chloro-2-propene-1-ol + NAD+ <=> trans-3-Chloroallyl aldehyde + NADH + H+ (R05233, EC 1.1.1.1). Catalysed by S-(hydroxymethyl)glutathione dehydrogenase / alcohol dehydrogenase: XH91_10405, XH91_32025; alcohol dehydrogenase, propanol-preferring: XH91_10260, XH91_13140, XH91_20290, XH91_25180.
trans-3-Chloroallyl aldehyde => trans-3-Chloroacrylic acid. trans-3-Chloroallyl aldehyde + H2O <=> trans-3-Chloroacrylic acid + 2 H+ (R05237, EC 1.2.1.3). Catalysed by aldehyde dehydrogenase (NAD+): XH91_10270, XH91_25040, XH91_30715.
cis-3-Chloro-2-propene-1-ol => cis-3-Chloroallyl aldehyde. cis-3-Chloro-2-propene-1-ol + NAD+ <=> cis-3-Chloroallyl aldehyde + NADH + H+ (R05234, EC 1.1.1.1). Catalysed by S-(hydroxymethyl)glutathione dehydrogenase / alcohol dehydrogenase: XH91_10405, XH91_32025; alcohol dehydrogenase, propanol-preferring: XH91_10260, XH91_13140, XH91_20290, XH91_25180.
cis-3-Chloroallyl aldehyde => cis-3-Chloroacrylic acid. cis-3-Chloroallyl aldehyde + H2O <=> cis-3-Chloroacrylic acid + 2 H+ (R05238, EC 1.2.1.3). Catalysed by aldehyde dehydrogenase (NAD+): XH91_10270, XH91_25040, XH91_30715.
Acetylene => Ethylene. Acetylene + Reduced ferredoxin + 2 H+ + ATP + H2O <=> Ethylene + Oxidized ferredoxin + ADP + Orthophosphate (R05496, EC 1.18.6.1). Catalysed by nitrogenase molybdenum-iron protein alpha chain: nifD (XH91_36465); nitrogenase iron protein NifH: nifH (XH91_36545); nitrogenase molybdenum-iron protein beta chain: nifK (XH91_36470).
